# DAPK1
Organism: Homo sapiens
Evidence: text mining, prediction, high-throughput screens or automatic expansion of pathway diagrams; not curated as such by hand
Identifier: P53355
Protein name: Death-associated protein kinase 1

Text-mined or predicted regulation:
- PRKCA (Protein kinase C alpha type) acts on DAPK1 [NetworKIN; PMID 17570479]
- TP73 (Tumor protein p73) induces transcription of DAPK1 [ExTRI; PMID 11309270, 18829110, 19047905]
- TP53 (Cellular tumor antigen p53) induces transcription of DAPK1 [ExTRI; PMID 20943371, 24217921]
- RARA (Retinoic acid receptor alpha) induces transcription of DAPK1 [ExTRI; PMID 18829110]
- WT1 (Wilms tumor protein) induces transcription of DAPK1 [ExTRI; PMID 18829110]
- Transcription factors without a cited paper, each regulates transcription of DAPK1: AHR, BATF, CREM, ETS1, ETV1, GATA1, GRHL2, IKZF1, JUNB, KLF1, KLF3, MAFF, MAFG, MBD3, NFE2, NFE2L1, NFE2L2, NR4A1, PDX1, RELB, RUNX3, SOX6, ZEB2 [ReMap, DoRothEA confidence D]; BACH1, E2F1, E2F4, EGR1, FOS, GATA2, GATA3, HNF4A, MITF, PRDM14, SOX2 [PAZAR, DoRothEA confidence D]; CEBPA, CTCF, RUNX1, SPI1, STAT1, TAL1, TFAP2C [PAZAR, ReMap, DoRothEA confidence B]; EP300 [ENCODE-distal]; ESR1 [HOCOMOCO, JASPAR, PAZAR, ReMap, DoRothEA confidence B]
- Phosphorylation at Thr180 by MAPK1 [PhosphoNetworks]
- Phosphorylation at Ser289 by SRC [REACH; PMID 21785723]
- Phosphorylation at Ser308 by RPS6KA1 [REACH; PMID 21785723]; SRC [REACH; PMID 21785723]; PRKCA [KEA; PMID 17570479]
- Phosphorylation at Tyr491 by RPS6KA1 [REACH; PMID 21785723]